Peptidoglycan biosynthesis in Sphingobacterium phlebotomi

Class: Cell wall biogenesis. Proteins placed by automatic annotation (unreviewed entries).

Member: D-alanine--D-alanine ligase (EC 6.3.2.4). Genes: ddl (FXV77_03990, A0A5D4HCR3)
  2 D-alanine + ATP = D-alanyl-D-alanine + ADP + phosphate + H(+) [RHEA:11224]
Member: UDP-N-acetylmuramate dehydrogenase (EC 1.3.1.98). Genes: murB (FXV77_16190, A0A5D4H0S3)
  UDP-N-acetyl-alpha-D-muramate + NADP(+) = UDP-N-acetyl-3-O-(1-carboxyvinyl)-alpha-D-glucosamine + NADPH + H(+) [RHEA:12248]
Member: glutamate racemase (EC 5.1.1.3). Genes: murI (FXV77_15050, A0A5D4H5S7)
  L-glutamate = D-glutamate [RHEA:12813]
Member: UDP-N-acetylmuramoyl-L-alanine--D-glutamate ligase (EC 6.3.2.9). Genes: murD (FXV77_03850, A0A5D4HDH6)
  UDP-N-acetyl-alpha-D-muramoyl-L-alanine + D-glutamate + ATP = UDP-N-acetyl-alpha-D-muramoyl-L-alanyl-D-glutamate + ADP + phosphate + H(+) [RHEA:16429]
Member: UDP-N-acetylglucosamine 1-carboxyvinyltransferase (EC 2.5.1.7). Genes: murA (FXV77_13160, A0A5D4H970)
  phosphoenolpyruvate + UDP-N-acetyl-alpha-D-glucosamine = UDP-N-acetyl-3-O-(1-carboxyvinyl)-alpha-D-glucosamine + phosphate [RHEA:18681]
Member: UDP-N-acetylmuramate--L-alanine ligase (EC 6.3.2.8). Genes: murC (FXV77_03865, A0A5D4HCY2)
  UDP-N-acetyl-alpha-D-muramate + L-alanine + ATP = UDP-N-acetyl-alpha-D-muramoyl-L-alanine + ADP + phosphate + H(+) [RHEA:23372]
Member: UDP-N-acetylmuramoyl-L-alanyl-D-glutamate--2,6-diaminopimelate ligase (EC 6.3.2.13). Genes: murE (FXV77_03840, A0A5D4HHS7)
  UDP-N-acetyl-alpha-D-muramoyl-L-alanyl-D-glutamate + meso-2,6-diaminopimelate + ATP = UDP-N-acetyl-alpha-D-muramoyl-L-alanyl-gamma-D-glutamyl-meso-2,6-diaminopimelate + ADP + phosphate + H(+) [RHEA:23676]
Member: peptidoglycan glycosyltransferase (EC 2.4.99.28). Genes: mtgA (FXV77_02435, A0A5D4HBY9)
  [GlcNAc-(1->4)-Mur2Ac(oyl-L-Ala-gamma-D-Glu-L-Lys-D-Ala-D-Ala)](n)-di-trans,octa-cis-undecaprenyl diphosphate + beta-D-GlcNAc-(1->4)-Mur2Ac(oyl-L-Ala-gamma-D-Glu-L-Lys-D-Ala-D-Ala)-di-trans,octa-cis-undecaprenyl diphosphate = [GlcNAc-(1->4)-Mur2Ac(oyl-L-Ala-gamma-D-Glu-L-Lys-D-Ala-D-Ala)](n+1)-di-trans,octa-cis-undecaprenyl diphosphate + di-trans,octa-cis-undecaprenyl diphosphate + H(+) [RHEA:23708]
Member: UDP-N-acetylmuramoyl-tripeptide--D-alanyl-D-alanine ligase (EC 6.3.2.10). Genes: murF (FXV77_06150, A0A5D4H919)
  D-alanyl-D-alanine + UDP-N-acetyl-alpha-D-muramoyl-L-alanyl-gamma-D-glutamyl-meso-2,6-diaminopimelate + ATP = UDP-N-acetyl-alpha-D-muramoyl-L-alanyl-gamma-D-glutamyl-meso-2,6-diaminopimeloyl-D-alanyl-D-alanine + ADP + phosphate + H(+) [RHEA:28374]
Member: phospho-N-acetylmuramoyl-pentapeptide-transferase (EC 2.7.8.13). Genes: mraY (FXV77_03845, A0A5D4HB86)
  UDP-N-acetyl-alpha-D-muramoyl-L-alanyl-gamma-D-glutamyl-meso-2,6-diaminopimeloyl-D-alanyl-D-alanine + di-trans,octa-cis-undecaprenyl phosphate = di-trans,octa-cis-undecaprenyl diphospho-N-acetyl-alpha-D-muramoyl-L-alanyl-D-glutamyl-meso-2,6-diaminopimeloyl-D-alanyl-D-alanine + UMP [RHEA:28386]
Member: undecaprenyldiphospho-muramoylpentapeptide beta-N-acetylglucosaminyltransferase (EC 2.4.1.227). Genes: murG (FXV77_03860, A0A5D4HE41)
  di-trans,octa-cis-undecaprenyl diphospho-N-acetyl-alpha-D-muramoyl-L-alanyl-D-glutamyl-meso-2,6-diaminopimeloyl-D-alanyl-D-alanine + UDP-N-acetyl-alpha-D-glucosamine = di-trans,octa-cis-undecaprenyl diphospho-[N-acetyl-alpha-D-glucosaminyl-(1->4)]-N-acetyl-alpha-D-muramoyl-L-alanyl-D-glutamyl-meso-2,6-diaminopimeloyl-D-alanyl-D-alanine + UDP + H(+) [RHEA:31227]
Other members. Genes: FXV77_17890 (A0A5D4GYF9)
